Multi-process regulation > TOR (Target Of Rapamycin) signalling > TOR kinase substrates > TOR-dependent ribosomal protein S6 kinase (S6K)
Chenopodium quinoa, MapMan bin assignment (PLAZA 5.0)

Identifier: 27.10.2.1
Parent bin: Multi-process regulation > TOR (Target Of Rapamycin) signalling > TOR kinase substrates

Genes assigned to this bin (5):
LOC110704433 LOC110700485 LOC110726558 LOC110690729 LOC110717742
